tetrapyrrole biosynthesis I (from glutamate)

Organism: Oryza rufipogon
Source: OrufipogonCyc enzyme list, placed on PMN pathways by enzyme name (computationally predicted pathway/genome database)

Identifier: PWY-5188
Pathway class: Tetrapyrrole Biosynthesis
Part of: superpathay of heme b biosynthesis from glutamate
Linked pathways: uroporphyrinogen-III -> heme b biosynthesis II (oxygen-independent) -> siroheme biosynthesis
Evidence in the reference record: experimental

Summary (from the reference record of this pathway):
Tetrapyrroles are compounds whose molecules have four rings of the pyrrole type, generally linked together by single-atom bridges between the alpha positions of the five-membered pyrrole rings. Tetrapyrroles function as a metal-binding cofactor in many important enzymes, proteins and pigments, such as heme, chlorophyll, cobalamine (vitamin B12), siroheme, and cofator F430. The biosynthesis of all of these cofactors start in a similar manner, with the production of the intermediate uroporphyrinogen-III. This intermediate is an important branch point: its methylation directs it toward siroheme, cobalamin or cofactor F430 synthesis, while decarboxylation directs it toward the synthesis of heme and chlorophyll [PMID 14633982]. The tetrapyrrole biosynthetic pathway shown here, which starts with glutamate, is found in plants, many bacteria (including Escherichia coli), and the archaea. The bisynthetic pathway proceed proceed through the important intermediate uroporphyrinogen-III, which is a major branch point that leads to biosynthesis of different tetrapyrrole compounds.

Reactions in order:
1. a tRNAglu + L-glutamate + ATP => an L-glutamyl-[tRNAGlu] + diphosphate + AMP (EC 6.1.1.17; GLURS-RXN)
   no enzyme is linked to this step in the database
2. an L-glutamyl-[tRNAGlu] + NADPH + H+ => (S)-4-amino-5-oxopentanoate + NADP+ + a tRNAglu (EC 1.2.1.70; GLUTRNAREDUCT-RXN)
   enzyme: glutamyl-tRNA reductase, encoded by ORUFI10G15830
3. (S)-4-amino-5-oxopentanoate => 5-aminolevulinate (EC 5.4.3.8; GSAAMINOTRANS-RXN)
   enzyme: glutamate-1-semialdehyde aminotransferase, encoded by ORUFI08G24060
4. 2 5-aminolevulinate => H+ + 2 H2O + porphobilinogen (EC 4.2.1.24; PORPHOBILSYNTH-RXN)
   enzyme: porphobilinogen synthase, encoded by ORUFI06G28650
5. 4 porphobilinogen + H2O => preuroporphyrinogen + 4 ammonium (EC 2.5.1.61; OHMETHYLBILANESYN-RXN)
   enzyme: hydroxymethylbilane synthase, encoded by ORUFI02G05360
6. preuroporphyrinogen => uroporphyrinogen-III + H2O (EC 4.2.1.75; UROGENIIISYN-RXN)
   enzyme: uroporphyrinogen-III synthase, encoded by ORUFI03G06190

Genes (5): ORUFI10G15830, ORUFI08G24060, ORUFI06G28650, ORUFI02G05360, ORUFI03G06190
